MapMan bin: RNA processing > organelle machinery > pre-RNA splicing > mitochondrial RNA splicing > splicing factor (mPTH)
Species: Cucumis sativus
Database: MapMan bin assignment (MapMan store resource 536)
Identifier: 16.6.1.2.10
Parent bin: RNA processing > organelle machinery > pre-RNA splicing > mitochondrial RNA splicing

Genes assigned to this bin (1):
- csav3_1g041710
